Organism: Paracoccus onubensis. Proteins placed by automatic annotation (unreviewed entries).

Member: phosphatidylglycerol--prolipoprotein diacylglyceryl transferase (EC 2.5.1.145). Genes: lgt (D3P04_03590, A0A418T469)
  L-cysteinyl-[prolipoprotein] + a 1,2-diacyl-sn-glycero-3-phospho-(1'-sn-glycerol) = an S-1,2-diacyl-sn-glyceryl-L-cysteinyl-[prolipoprotein] + sn-glycerol 1-phosphate + H(+) [RHEA:56712]

Pathway: lipoprotein biosynthesis (diacylglyceryl transfer) (protein modification) in Paracoccus onubensis.
